# PQS Biosynthesis (PW123974)

Organism: Pseudomonas aeruginosa
Category: Metabolic

## Proteins
Anthranilate synthase component 1 (trpE, P20580); Anthranilate--CoA ligase (pqsA, Q9I4X3)

## Compounds and other labels in the diagram
Anthranilate synthase component 1; Chorismate; diphosphate; L-Glutamic acid; L-Glutamine; Malonyl-CoA; NAD; NADH; Octanoyl-CoA; Protein; Pyruvate